Thiamine diphosphate biosynthesis in Caloramator quimbayensis

Class: Cofactor biosynthesis. Proteins placed by automatic annotation (unreviewed entries).

Sub-pathway: 4-methyl-5-(2-phosphoethyl)-thiazole from 5-(2-hydroxyethyl)-4-methylthiazole
Step 1 of 1: hydroxyethylthiazole kinase (EC 2.7.1.50). Genes: thiM (SAMN05443428_102130, A0A1T4WM59)
  5-(2-hydroxyethyl)-4-methylthiazole + ATP = 4-methyl-5-(2-phosphooxyethyl)-thiazole + ADP + H(+) [RHEA:24212]

Sub-pathway: thiamine phosphate from 4-amino-2-methyl-5-diphosphomethylpyrimidine and 4-methyl-5-(2-phosphoethyl)-thiazole
Step 1 of 1: thiamine phosphate synthase (EC 2.5.1.3). Genes: thiE (SAMN05443428_102131, A0A1T4WM61)
  4-methyl-5-(2-phosphooxyethyl)-thiazole + 4-amino-2-methyl-5-(diphosphooxymethyl)pyrimidine + H(+) = thiamine phosphate + diphosphate [RHEA:22328]
  2-(2-carboxy-4-methylthiazol-5-yl)ethyl phosphate + 4-amino-2-methyl-5-(diphosphooxymethyl)pyrimidine + 2 H(+) = thiamine phosphate + CO2 + diphosphate [RHEA:47848]
  2-[(2R,5Z)-2-carboxy-4-methylthiazol-5(2H)-ylidene]ethyl phosphate + 4-amino-2-methyl-5-(diphosphooxymethyl)pyrimidine + 2 H(+) = thiamine phosphate + CO2 + diphosphate [RHEA:47844]

Not placed at a step:
Member: tRNA uracil 4-sulfurtransferase (EC 2.8.1.4). Genes: thiI (SAMN05443428_10463, A0A1T4WVS8)
  [ThiI sulfur-carrier protein]-S-sulfanyl-L-cysteine + a uridine in tRNA + 2 reduced [2Fe-2S]-[ferredoxin] + ATP + H(+) = [ThiI sulfur-carrier protein]-L-cysteine + a 4-thiouridine in tRNA + 2 oxidized [2Fe-2S]-[ferredoxin] + AMP + diphosphate [RHEA:24176]
  [ThiS sulfur-carrier protein]-C-terminal Gly-Gly-AMP + S-sulfanyl-L-cysteinyl-[cysteine desulfurase] + AH2 = [ThiS sulfur-carrier protein]-C-terminal-Gly-aminoethanethioate + L-cysteinyl-[cysteine desulfurase] + A + AMP + 2 H(+) [RHEA:43340]
